MapMan bin: Protein modification > protein folding > protein folding catalyst (Cyclophilin)
Species: Oryza sativa Japonica Group
Database: MapMan bin assignment (MapMan store resource 541)
Identifier: 18.13.1
Parent bin: Protein modification > protein folding

Genes assigned to this bin (20):
LOC4324199, LOC4327912, LOC4328121, LOC4328668, LOC4330806, LOC4331972, LOC4334542, LOC4337539, LOC4340003, LOC4340493, LOC4342020, LOC4342022, LOC4342555, LOC4343626, LOC4345443, LOC4346298, LOC4346316, LOC4347707, LOC4347920, LOC4348134
